# Cobalamin transport and metabolism - Acinetobacter cumulans
KEGG pathway acum04980
Organism: Acinetobacter cumulans (Prokaryotes > Bacteria > other Gammaproteobacteria > Acinetobacter)
Genes are placed on KEGG's reference pathway by orthology. The organism may not use every step.
Class: Organismal Systems > Digestive system

Interactions and regulation (reference wiring, genes placed by orthology):
  C9E88_001030 [MMAB] activates Cob(II)alamin by binding.

Genes:
  C9E88_001030: cob(I)yrinic acid a,c-diamide adenosyltransferase [K00798; EC 2.5.1.17]
  metH (C9E88_008050): methionine synthase [K00548; EC 2.1.1.13]
